Organism: Triticum dicoccoides
Source: MapMan bin assignment (PLAZA 5.0)

Genes assigned to this bin (4):
LOC119333952, LOC119339429, TRIDC5AG027540, TRIDC5BG028930

MapMan bin: RNA biosynthesis > organelle machinery > RNA polymerase activities > nuclear-encoded organellar RNA polymerase (NEP)
Identifier: 15.6.1.1
Parent bin: RNA biosynthesis > organelle machinery > RNA polymerase activities
